A KEGG organism pathway
Organism: Corynebacterium sp. SCR221107 (Prokaryotes > Bacteria > Actinomycetota > Corynebacterium)
Genes are placed on KEGG's reference pathway by orthology. The organism may not use every step.

Reaction sequence 1 (genes listed for only part of it):
(1) Chorismate <=> Isochorismate (R01717, EC 5.4.4.2). Catalysed by isochorismate synthase: PAB09_06095.
(2) Isochorismate => 2-Succinyl-5-enolpyruvyl-6-hydroxy-3-cyclohexene-1-carboxylate. Isochorismate + 2-Oxoglutarate <=> 2-Succinyl-5-enolpyruvyl-6-hydroxy-3-cyclohexene-1-carboxylate + CO2 (R08165, EC 2.2.1.9). Catalysed by 2-succinyl-5-enolpyruvyl-6-hydroxy-3-cyclohexene-1-carboxylate synthase: menD (PAB09_01950).
(3) 2-Succinyl-5-enolpyruvyl-6-hydroxy-3-cyclohexene-1-carboxylate => (1R,6R)-6-Hydroxy-2-succinylcyclohexa-2,4-diene-1-carboxylate. Reaction R08166. No gene is listed for this step.
(4) (1R,6R)-6-Hydroxy-2-succinylcyclohexa-2,4-diene-1-carboxylate => 2-Succinylbenzoate. 2-Succinylbenzoate + H2O <=> (1R,6R)-6-Hydroxy-2-succinylcyclohexa-2,4-diene-1-carboxylate (R04031, EC 4.2.1.113). Catalysed by o-succinylbenzoate synthase: PAB09_01925.
(5) 2-Succinylbenzoate => 2-Succinylbenzoyl-CoA. ATP + 2-Succinylbenzoate + CoA <=> AMP + Diphosphate + 2-Succinylbenzoyl-CoA (R04030, EC 6.2.1.26). Catalysed by o-succinylbenzoate---CoA ligase: menE (PAB09_01895).
(6) 2-Succinylbenzoyl-CoA <=> 1,4-Dihydroxy-2-naphthoyl-CoA. 2-Succinylbenzoyl-CoA <=> 1,4-Dihydroxy-2-naphthoyl-CoA + H2O (R07263, EC 4.1.3.36). Catalysed by naphthoate synthase: PAB09_01905.
(7) 1,4-Dihydroxy-2-naphthoyl-CoA => 1,4-Dihydroxy-2-naphthoate. Reaction R07262. No gene is listed for this step.
(8) 1,4-Dihydroxy-2-naphthoate + all-trans-Polyprenyl diphosphate => Demethylmenaquinol. all-trans-Polyprenyl diphosphate + 1,4-Dihydroxy-2-naphthoate <=> Demethylmenaquinol + Diphosphate + CO2 (R10757, EC 2.5.1.74). Catalysed by 1,4-dihydroxy-2-naphthoate polyprenyltransferase: PAB09_01885.
(9) Demethylmenaquinol => Menaquinol. Demethylmenaquinol + S-Adenosyl-L-methionine <=> Menaquinol + S-Adenosyl-L-homocysteine (R09736, EC 2.1.1.163). Catalysed by demethylmenaquinone methyltransferase / 2-methoxy-6-polyprenyl-1,4-benzoquinol methylase: PAB09_01970.

Further reactions:
* 2-Methoxy-6-all-trans-polyprenyl-1,4-benzoquinol => 5-Methoxy-2-methyl-3-(all-trans-polyprenyl)benzene-1,4-diol. S-Adenosyl-L-methionine + 2-Methoxy-6-all-trans-polyprenyl-1,4-benzoquinol <=> S-Adenosyl-L-homocysteine + 5-Methoxy-2-methyl-3-(all-trans-polyprenyl)benzene-1,4-diol (R09737, EC 2.1.1.201). Catalysed by demethylmenaquinone methyltransferase / 2-methoxy-6-polyprenyl-1,4-benzoquinol methylase: PAB09_01970.
* 2-Polyprenyl-6-methoxy-1,4-benzoquinone + S-Adenosyl-L-methionine <=> 2-Polyprenyl-3-methyl-6-methoxy-1,4-benzoquinone + S-Adenosyl-L-homocysteine (R08774). Catalysed by demethylmenaquinone methyltransferase / 2-methoxy-6-polyprenyl-1,4-benzoquinol methylase: PAB09_01970.

The pathway described above: Ubiquinone and other terpenoid-quinone biosynthesis - Corynebacterium sp. SCR221107
KEGG pathway cors00130
Class: Metabolism > Metabolism of cofactors and vitamins

Ubiquinone (UQ), also called coenzyme Q, and plastoquinone (PQ) are electron carriers in oxidative phosphorylation and photosynthesis, respectively. The quinoid nucleus of ubiquinone is derived from the shikimate pathway; 4-hydroxybenzoate is directly formed from chorismate in bacteria, while it can be formed from either chorismate or tyrosine in yeast. The following biosynthesis of terpenoid moiety involves reactions of prenylation, decarboxylation, and three hydroxylations alternating with three methylations. The order of these reactions are somewhat different between bacteria and yeast. Phylloquinone (vitamin K1), menaquinone (vitamin K2), and tocopherol (vitamin E) are fat-soluble vitamins. Phylloquinone is a compound present in all photosynthetic plants serving as a cofactor for photosystem I-mediated electron transport. Menaquinone is an obligatory component of the electron-transfer pathway in bacteria.
